One subsystem of Paraburkholderia_fungorum_MAG_03_testmultiplegenomes (TheMEMOLab/SalmonMicrobialGenomeAtlas_SMGA), a genome-scale metabolic model of Paraburkholderia fungorum: 4 reactions and 5 genes.

1. Adenine Phosphoribosyltransferase, EC 2.4.2.7, 2.4.2.8
   Adenine + 5-Phospho-alpha-D-ribose 1-diphosphate -> AMP + Diphosphate  (cytosol)
   Genes: Paraburkholderia_fungorum_MAG_03__testmultiplegenomes.RAST.CDS.4905

2. Guanine Phosphoribosyltransferase, EC 2.4.2.22, 2.4.2.7, 2.4.2.8
   Guanine + 5-Phospho-alpha-D-ribose 1-diphosphate -> GMP + Diphosphate  (cytosol)
   Genes: Paraburkholderia_fungorum_MAG_03__testmultiplegenomes.RAST.CDS.332 or Paraburkholderia_fungorum_MAG_03__testmultiplegenomes.RAST.CDS.1726

3. Hypoxanthine Phosphoribosyltransferase (Hypoxanthine), EC 2.4.2.8
   Hypoxanthine + 5-Phospho-alpha-D-ribose 1-diphosphate -> IMP + Diphosphate  (cytosol)
   Genes: Paraburkholderia_fungorum_MAG_03__testmultiplegenomes.RAST.CDS.332

4. uracil phosphoribosyltransferase, EC 2.4.2.9
   5-Phospho-alpha-D-ribose 1-diphosphate + uracil -> Diphosphate + UMP  (cytosol)
   Genes: Paraburkholderia_fungorum_MAG_03__testmultiplegenomes.RAST.CDS.88 and Paraburkholderia_fungorum_MAG_03__testmultiplegenomes.RAST.CDS.5676

Genes: Paraburkholderia_fungorum_MAG_03__testmultiplegenomes.RAST.CDS.4905, Paraburkholderia_fungorum_MAG_03__testmultiplegenomes.RAST.CDS.332, Paraburkholderia_fungorum_MAG_03__testmultiplegenomes.RAST.CDS.1726, Paraburkholderia_fungorum_MAG_03__testmultiplegenomes.RAST.CDS.88, Paraburkholderia_fungorum_MAG_03__testmultiplegenomes.RAST.CDS.5676

Subsystem: Nucleotide salvage pathway